Nitrate reduction (assimilation) in Brumimicrobium oceani

Class: Nitrogen metabolism. Proteins placed by automatic annotation (unreviewed entries).

Member: nitrite reductase (cytochrome; ammonia-forming) (EC 1.7.2.2). Genes: nrfA (DIT68_12450, A0A2U2XAB6)
  6 Fe(III)-[cytochrome c] + NH4(+) + 2 H2O = 6 Fe(II)-[cytochrome c] + nitrite + 8 H(+) [RHEA:13089]
